Glycolysis in Salinimonas iocasae

Class: Carbohydrate degradation. Proteins placed by automatic annotation (unreviewed entries).

Sub-pathway: D-glyceraldehyde 3-phosphate and glycerone phosphate from D-glucose
Step 2 of 4: glucose-6-phosphate isomerase (EC 5.3.1.9). Genes: pgi (FBQ74_04245, A0A5B7YAV8)
  alpha-D-glucose 6-phosphate = beta-D-fructose 6-phosphate [RHEA:11816]
Step 3 of 4: 6-phosphofructokinase (EC 2.7.1.11). Genes: FBQ74_08560 (A0A5B7YE79)
  beta-D-fructose 6-phosphate + ATP = beta-D-fructose 1,6-bisphosphate + ADP + H(+) [RHEA:16109]

Sub-pathway: D-glyceraldehyde 3-phosphate from glycerone phosphate
Step 1 of 1: triose-phosphate isomerase (EC 5.3.1.1). Genes: tpiA (FBQ74_09040, A0A5B7YDG0)
  D-glyceraldehyde 3-phosphate = dihydroxyacetone phosphate [RHEA:18585]

Sub-pathway: pyruvate from D-glyceraldehyde 3-phosphate
Step 2 of 5: phosphoglycerate kinase (EC 2.7.2.3). Genes: pgk (FBQ74_13775, A0A5B7YGI3)
  (2R)-3-phosphoglycerate + ATP = (2R)-3-phospho-glyceroyl phosphate + ADP [RHEA:14801]
Step 3 of 5: phosphoglycerate mutase (2,3-diphosphoglycerate-dependent) (EC 5.4.2.11); phosphoglycerate mutase (2,3-diphosphoglycerate-independent) (EC 5.4.2.12). Genes: gpmA (FBQ74_16100, A0A5B7YHC0)
  (2R)-2-phosphoglycerate = (2R)-3-phosphoglycerate [RHEA:15901]
Step 4 of 5: phosphopyruvate hydratase (EC 4.2.1.11). Genes: eno (FBQ74_13315, A0A5B7YGB1)
  (2R)-2-phosphoglycerate = phosphoenolpyruvate + H2O [RHEA:10164]
Step 5 of 5: pyruvate kinase (EC 2.7.1.40). Genes: pyk (FBQ74_07495, A0A5B7YFY1)
  pyruvate + ATP = phosphoenolpyruvate + ADP + H(+) [RHEA:18157]

Not placed at a step:
Other members. Genes: FBQ74_13770 (A0A5B7YIW8)
